Heme A biosynthesis in Hypericibacter adhaerens

Class: Porphyrin-containing compound metabolism. Proteins placed by automatic annotation (unreviewed entries).

Sub-pathway: heme A from heme O
Step 1 of 1: heme a synthase (EC 1.17.99.9). Genes: ctaA (FRZ61_43250, A0A5J6N4M7)
  Fe(II)-heme o + 2 A + H2O = Fe(II)-heme a + 2 AH2 [RHEA:63388]
